Glycine biosynthesis in Rossellomorea marisflavi

Class: Amino-acid biosynthesis. Proteins placed by automatic annotation (unreviewed entries).

Sub-pathway: glycine from L-serine
Step 1 of 1: glycine hydroxymethyltransferase (EC 2.1.2.1). Genes: glyA (AF331_19335, A0A0J5VEV3)
  (6R)-5,10-methylene-5,6,7,8-tetrahydrofolate + glycine + H2O = (6S)-5,6,7,8-tetrahydrofolate + L-serine [RHEA:15481]
